One subsystem of EMBL GEMs Desulfovibrio magneticus RS 1, a genome-scale metabolic model of Desulfovibrio magneticus RS 1: 4 reactions and 4 genes.
The model file names no subsystems; reactions are grouped by the subsystem or pathway that their identifiers have in BiGG, VMH, KEGG or MetaCyc, so a group may be only a fragment of its pathway.

reaction | equation | compartment | EC | gene rule | PMID
Sulfite reductase (menaquinol) periplasmic | 3 Menaquinol 8 [cytosol] + 2 H+ [periplasm] + Sulfite [periplasm] -> 3 Menaquinone 8 [cytosol] + 3 H2O [periplasm] + Hydrogen sulfide [periplasm] | several | - | WP_012750219.1 and WP_012750220.1 | -
Sulfite reductase (ferredoxin dependent) | 8 H+ + Sulfite + 3 Ferredoxin (reduced form 4:2) -> 3 H2O + Hydrogen sulfide + 3 Ferredoxin (oxidized form 4:2) | cytosol | - | WP_015860779.1 and WP_015862169.1 | -
Sulfite reductase (NADPH2) | 5 H+ + 3 NADPH + Sulfite -> 3 H2O + Hydrogen sulfide + 3 NADP+ | cytosol | 1.8.1.2 | WP_015860779.1 and WP_015862169.1 | -
Sulfite reductase (cytochrome) periplasmic | 8 H+ + Sulfite + 6 Periplasmic cytochromes c type - reduced -> 3 H2O + Hydrogen sulfide + 6 Periplasmic cytochromes c type oxidized | periplasm | - | WP_012750220.1 | -

Subsystem: Sulfur metabolism